Organism: Halcyon senegalensis. Proteins placed by automatic annotation (unreviewed entries).

Sub-pathway: N-acetylputrescine from putrescine
Step 1 of 1: diamine N-acetyltransferase (EC 2.3.1.57). Genes: Sat1 (HALSEN_R05216, A0A851ZFF0)
  an alkane-alpha,omega-diamine + acetyl-CoA = an N-acetylalkane-alpha,omega-diamine + CoA + H(+) [RHEA:11116]
  spermine + acetyl-CoA = N(1)-acetylspermine + CoA + H(+) [RHEA:33099]
  spermidine + acetyl-CoA = N(1)-acetylspermidine + CoA + H(+) [RHEA:28150]

Pathway: putrescine degradation (amine and polyamine degradation) in Halcyon senegalensis.
